# Aminoacyl-tRNA biosynthesis - Agromyces intestinalis
KEGG pathway ail00970
Organism: Agromyces intestinalis (Prokaryotes > Bacteria > Actinomycetota > Agromyces)
Projected from a reference pathway through KEGG orthologs, so not all of it need apply to this organism.
Only part of this genome's gene assignments is listed here.
Class: Genetic Information Processing > Translation

Reactions
L-Alanine => L-Alanyl-tRNA. ATP + L-Alanine + tRNA(Ala) <=> AMP + Diphosphate + L-Alanyl-tRNA (R03038, EC 6.1.1.7). Catalysed by alanyl-tRNA synthetase: FLP10_13670.
L-Arginine => L-Arginyl-tRNA(Arg). ATP + L-Arginine + tRNA(Arg) <=> AMP + Diphosphate + L-Arginyl-tRNA(Arg) (R03646, EC 6.1.1.19). Catalysed by arginyl-tRNA synthetase: FLP10_02745.
L-Asparaginyl-tRNA(Asn) => L-Aspartyl-tRNA(Asn). L-Asparaginyl-tRNA(Asn) + L-Glutamate + Orthophosphate + ADP <=> L-Aspartyl-tRNA(Asn) + L-Glutamine + ATP + H2O (R04212, EC 6.3.5.6). Catalysed by aspartyl-tRNA(Asn)/glutamyl-tRNA(Gln) amidotransferase subunit A: gatA (FLP10_16100); aspartyl-tRNA(Asn)/glutamyl-tRNA(Gln) amidotransferase subunit B: gatB (FLP10_16105); aspartyl-tRNA(Asn)/glutamyl-tRNA(Gln) amidotransferase subunit C: gatC (FLP10_16095).
Glutaminyl-tRNA => L-Glutamyl-tRNA(Gln). Glutaminyl-tRNA + L-Glutamate + Orthophosphate + ADP <=> L-Glutamyl-tRNA(Gln) + L-Glutamine + ATP + H2O (R03905, EC 6.3.5.7). Catalysed by aspartyl-tRNA(Asn)/glutamyl-tRNA(Gln) amidotransferase subunit A: gatA; aspartyl-tRNA(Asn)/glutamyl-tRNA(Gln) amidotransferase subunit B: gatB; aspartyl-tRNA(Asn)/glutamyl-tRNA(Gln) amidotransferase subunit C: gatC.
L-Lysine => L-Lysyl-tRNA. ATP + L-Lysine + tRNA(Lys) <=> AMP + Diphosphate + L-Lysyl-tRNA (R03658, EC 6.1.1.6). Catalysed by lysyl-tRNA synthetase, class II: lysS (FLP10_12150).
L-Methionyl-tRNA + 10-Formyltetrahydrofolate <=> Tetrahydrofolate + N-Formylmethionyl-tRNA (R03940, EC 2.1.2.9). Catalysed by methionyl-tRNA formyltransferase: fmt (FLP10_16790).
L-Phenylalanine => L-Phenylalanyl-tRNA(Phe). ATP + L-Phenylalanine + tRNA(Phe) <=> AMP + Diphosphate + L-Phenylalanyl-tRNA(Phe) (R03660, EC 6.1.1.20). Catalysed by phenylalanyl-tRNA synthetase alpha chain: pheS (FLP10_01700); phenylalanyl-tRNA synthetase beta chain: FLP10_01695.
L-Serine => L-Seryl-tRNA(Ser). ATP + L-Serine + tRNA(Ser) <=> AMP + Diphosphate + L-Seryl-tRNA(Ser) (R03662, EC 6.1.1.11). Catalysed by seryl-tRNA synthetase: serS (FLP10_07160).
L-Tryptophan => L-Tryptophanyl-tRNA(Trp). ATP + L-Tryptophan + tRNA(Trp) <=> AMP + Diphosphate + L-Tryptophanyl-tRNA(Trp) (R03664, EC 6.1.1.2). Catalysed by tryptophanyl-tRNA synthetase: trpS (FLP10_03600).
L-Valine => L-Valyl-tRNA(Val). ATP + L-Valine + tRNA(Val) <=> AMP + Diphosphate + L-Valyl-tRNA(Val) (R03665, EC 6.1.1.9). Catalysed by valyl-tRNA synthetase: valS (FLP10_17045).
L-Serine => L-Seryl-tRNA(Sec). ATP + L-Serine + tRNA(Sec) <=> AMP + Diphosphate + L-Seryl-tRNA(Sec) (R08218, EC 6.1.1.11). Catalysed by seryl-tRNA synthetase: serS.

Other genes on the map
FLP10_12055: tRNA-Asp [K14221]
FLP10_06025: tRNA-Trp [K14235]
